A KEGG organism pathway
Organism: Mycoplasmopsis columboralis (Prokaryotes > Bacteria > Mycoplasmatota > Mycoplasmopsis)
Projected from a reference pathway through KEGG orthologs, so not all of it need apply to this organism.

Reaction sequence 1
1) Acetyl-CoA <=> Acetyl phosphate. Acetyl-CoA + Orthophosphate <=> CoA + Acetyl phosphate (R00230, EC 2.3.1.8). Catalysed by phosphate acetyltransferase: eutD (NCTC10179_00593).
2) Acetyl phosphate <=> Acetate. ATP + Acetate <=> ADP + Acetyl phosphate (R00315, EC 2.7.2.1). Catalysed by acetate kinase: ackA (NCTC10179_00594).

This pathway is Taurine and hypotaurine metabolism - Mycoplasmopsis columboralis.
KEGG pathway mcou00430
Class: Metabolism > Metabolism of other amino acids

Modules complete in this genome
Phosphate acetyltransferase-acetate kinase pathway, acetyl-CoA => acetate (M00579)
